TRNA-queuosine biosynthesis in Massilia eurypsychrophila

Class: tRNA modification. Proteins placed by automatic annotation (unreviewed entries).

Member: preQ1 synthase (EC 1.7.1.13). Genes: queF (CR105_15605, A0A2G8TER7)
  7-aminomethyl-7-carbaguanine + 2 NADP(+) = 7-cyano-7-carbaguanine + 2 NADPH + 3 H(+) [RHEA:13409]
Member: tRNA-guanosine(34) preQ1 transglycosylase (EC 2.4.2.29). Genes: tgt (CR105_05445, A0A2G8TKE5)
  7-aminomethyl-7-carbaguanine + guanosine(34) in tRNA = 7-aminomethyl-7-carbaguanosine(34) in tRNA + guanine [RHEA:24104]
Member: S-adenosylmethionine:tRNA ribosyltransferase-isomerase (EC 2.4.99.17). Genes: queA (CR105_05450, A0A2G8TKD8)
  7-aminomethyl-7-carbaguanosine(34) in tRNA + S-adenosyl-L-methionine = epoxyqueuosine(34) in tRNA + adenine + L-methionine + 2 H(+) [RHEA:32155]
Member: epoxyqueuosine reductase (EC 1.17.99.6). Genes: queG (CR105_02955, A0A2G8TKC6)
  epoxyqueuosine(34) in tRNA + AH2 = queuosine(34) in tRNA + A + H2O [RHEA:32159]
